Organism: Vibrio casei. Proteins placed by automatic annotation (unreviewed entries).

Other members. Genes: efp (CIK83_17860, A0A368LFR5)

Pathway: polypeptide chain elongation (protein biosynthesis) in Vibrio casei.
